Organism: Cynara cardunculus var. scolymus

Inferred computationally, by protein orthology, from the curated rice pathway; names of forms and residue numbers follow that pathway's proteins.

Steps, following the curated links (steps without a link are placed after those that make their inputs):

Step 1. 18:1-16:1-MGDG->18:2-16:1-MGDG
Reaction: 18:1-16:1-MGDG → 18:2-16:1-MGDG
Takes place in: cytosol
Catalyst: Omega-6-fatty acid desaturase, omega-6 fatty acid desaturase activity
Where:
  Omega-6-fatty acid desaturase = any of Homologues of fatty acid desaturase (LOC_OS07G23410.1), Ccrd_025360
  Homologues of fatty acid desaturase (LOC_OS07G23410.1) = any of Ccrd_002834, Ccrd_002830, Ccrd_009531, Ccrd_012184, Ccrd_007558, Ccrd_007140, Ccrd_009540, Ccrd_009539, Ccrd_002832, Ccrd_002833, Ccrd_018182, Ccrd_009538, Ccrd_002831, Ccrd_009530, Ccrd_007560, Ccrd_017256, Ccrd_009529, Ccrd_007557, Ccrd_017320
Next: step 2

Step 2. 18:2-16:1-MGDG->18:3-16:1-MGDG
Reaction: 18:2-16:1-MGDG → 18:3-16:1-MGDG
Takes place in: cytosol
Catalyst: Omega-3 fatty acid desaturase, omega-3 fatty acid desaturase activity (EC 1.14.99)
Where:
  Omega-3 fatty acid desaturase = any of Homologues of omega-3 fatty acid desaturase (LOC_OS07G49310.1), Homologues of omega-3 fatty acid desaturase (LOC_OS11G01340.1)
  Homologues of omega-3 fatty acid desaturase (LOC_OS07G49310.1) = any of Ccrd_016828, Ccrd_003126, Ccrd_011657
  Homologues of omega-3 fatty acid desaturase (LOC_OS11G01340.1) = any of Ccrd_018027, Ccrd_009686
Next: step 3

Step 3. 18:3-16:1-MGDG->18:3-16:2-MGDG
Reaction: 18:3-16:1-MGDG → 18:3-16:2-MGDG
Takes place in: cytosol
Catalyst: Omega-6-fatty acid desaturase, omega-6 fatty acid desaturase activity
Next: step 8

Step 4. 18:2-16:1-MGDG->18:2-16:2-MGDG
Reaction: 18:2-16:1-MGDG → 18:2-16:2-MGDG
Takes place in: cytosol
Catalyst: Omega-6-fatty acid desaturase, omega-6 fatty acid desaturase activity
Next: step 9

Step 5. 18:1-16:1-MGDG->18:1-16:2-MGDG
Reaction: 18:1-16:1-MGDG → 18:1-16:2-MGDG
Takes place in: cytosol
Catalyst: Omega-6-fatty acid desaturase, omega-6 fatty acid desaturase activity
Next: step 10, step 6

Step 6. 18:1-16:2-MGDG->18:2-16:2-MGDG
Reaction: 18:1-16:2-MGDG → 18:2-16:2-MGDG
Takes place in: cytosol
Catalyst: Omega-6-fatty acid desaturase, omega-6 fatty acid desaturase activity
Next: step 9, step 7

Step 7. 18:2-16:2-MGDG->18:3-16:2-MGDG
Reaction: 18:2-16:2-MGDG → 18:3-16:2-MGDG
Takes place in: cytosol
Catalyst: Omega-3 fatty acid desaturase, omega-3 fatty acid desaturase activity (EC 1.14.99)
Next: step 8

Step 8. 18:3-16:2-MGDG->18:3-16:3-MGDG
Reaction: 18:3-16:2-MGDG → 18:3-16:3-MGDG
Takes place in: cytosol
Catalyst: Omega-3 fatty acid desaturase, omega-3 fatty acid desaturase activity (EC 1.14.99)

Step 9. 18:2-16:2-MGDG->18:2-16:3-MGDG
Reaction: 18:2-16:2-MGDG → 18:2-16:3-MGDG
Takes place in: cytosol
Catalyst: Omega-3 fatty acid desaturase, omega-3 fatty acid desaturase activity (EC 1.14.99)
Next: step 12

Step 10. 18:1-16:2-MGDG->18:1-16:3-MGDG
Reaction: 18:1-16:2-MGDG → 18:1-16:3-MGDG
Takes place in: cytosol
Catalyst: Omega-3 fatty acid desaturase, omega-3 fatty acid desaturase activity (EC 1.14.99)
Next: step 11

Step 11. 18:1-16:3-MGDG->18:2-16:3-MGDG
Reaction: 18:1-16:3-MGDG → 18:2-16:3-MGDG
Takes place in: cytosol
Catalyst: Omega-6-fatty acid desaturase, omega-6 fatty acid desaturase activity
Next: step 12

Step 12. 18:2-16:3-MGDG->18:3-16:3-MGDG
Reaction: 18:2-16:3-MGDG → 18:3-16:3-MGDG
Takes place in: cytosol
Catalyst: Omega-3 fatty acid desaturase, omega-3 fatty acid desaturase activity (EC 1.14.99)

Step 13. 18:1-16:0-MGDG->18:2-16:0-MGDG
Reaction: 18:1-16:0-MGDG → 18:2-16:0-MGDG
Takes place in: cytosol
Catalyst: Omega-6-fatty acid desaturase, omega-6 fatty acid desaturase activity
Next: step 14

Step 14. 18:2-16:0-MGDG->18:3-16:0-MGDG
Reaction: 18:2-16:0-MGDG → 18:3-16:0-MGDG
Takes place in: cytosol
Catalyst: Omega-3 fatty acid desaturase, omega-3 fatty acid desaturase activity (EC 1.14.99)

Step 15. 18:2-18:2-DGDG->18:3-18:2-DGDG
Reaction: 18:2-18:2-DGDG → 18:3-18:2-DGDG
Takes place in: cytosol
Catalyst: Omega-3 fatty acid desaturase, omega-3 fatty acid desaturase activity (EC 1.14.99)
Next: step 16

Step 16. 18:3-18:2-DGDG->18:3-18:3-DGDG
Reaction: 18:3-18:2-DGDG → 18:3-18:3-DGDG
Takes place in: cytosol
Catalyst: Omega-3 fatty acid desaturase, omega-3 fatty acid desaturase activity (EC 1.14.99)

Step 17. 18:2-18:2-DGDG->18:2-18:3-DGDG
Reaction: 18:2-18:2-DGDG → 18:2-18:3-DGDG
Takes place in: cytosol
Catalyst: Omega-3 fatty acid desaturase, omega-3 fatty acid desaturase activity (EC 1.14.99)
Next: step 18

Step 18. 18:2-18:3-DGDG->18:3-18:3-DGDG
Reaction: 18:2-18:3-DGDG → 18:3-18:3-DGDG
Takes place in: cytosol
Catalyst: Omega-3 fatty acid desaturase, omega-3 fatty acid desaturase activity (EC 1.14.99)

Step 19. 18:1-16:0-DGDG->18:2-16:0-DGDG
Reaction: 18:1-16:0-DGDG → 18:2-16:0-DGDG
Takes place in: cytosol
Catalyst: Omega-6-fatty acid desaturase, omega-6 fatty acid desaturase activity
Next: step 20

Step 20. 18:2-16:0-DGDG->18:3-16:0-DGDG
Reaction: 18:2-16:0-DGDG → 18:3-16:0-DGDG
Takes place in: cytosol
Catalyst: Omega-3 fatty acid desaturase, omega-3 fatty acid desaturase activity (EC 1.14.99)

Step 21. 18:2-18:2-MGDG->18:2-18:3-MGDG
Reaction: 18:2-18:2-MGDG → 18:2-18:3-MGDG
Takes place in: cytosol
Catalyst: Omega-3 fatty acid desaturase, omega-3 fatty acid desaturase activity (EC 1.14.99)
Next: step 22

Step 22. 18:2-18:3-MGDG->18:3-18:3-MGDG
Reaction: 18:2-18:3-MGDG → 18:3-18:3-MGDG
Takes place in: cytosol
Catalyst: Omega-3 fatty acid desaturase, omega-3 fatty acid desaturase activity (EC 1.14.99)

Step 23. 18:2-18:2-MGDG->18:3-18:2-MGDG
Reaction: 18:2-18:2-MGDG → 18:3-18:2-MGDG
Takes place in: cytosol
Catalyst: Omega-3 fatty acid desaturase, omega-3 fatty acid desaturase activity (EC 1.14.99)
Next: step 24

Step 24. 18:3-18:2-MGDG->18:3-18:3-MGDG
Reaction: 18:3-18:2-MGDG → 18:3-18:3-MGDG
Takes place in: cytosol
Catalyst: Omega-3 fatty acid desaturase, omega-3 fatty acid desaturase activity (EC 1.14.99)

Step 25. 16:0-18:2-DGDG->16:0-18:3-DGDG
Reaction: 16:0-18:2-DGDG → 16:0-18:3-DGDG
Takes place in: cytosol
Catalyst: Omega-3 fatty acid desaturase, omega-3 fatty acid desaturase activity (EC 1.14.99)

Participating genes (25): Ccrd_002830, Ccrd_002831, Ccrd_002832, Ccrd_002833, Ccrd_002834, Ccrd_003126, Ccrd_007140, Ccrd_007557, Ccrd_007558, Ccrd_007560, Ccrd_009529, Ccrd_009530, Ccrd_009531, Ccrd_009538, Ccrd_009539, Ccrd_009540, Ccrd_009686, Ccrd_011657, Ccrd_012184, Ccrd_016828, Ccrd_017256, Ccrd_017320, Ccrd_018027, Ccrd_018182, Ccrd_025360

Pathway: Glycolipid desaturation
Plant Reactome R-CCD-1119300

Part of: Fatty acid and lipid metabolism